MapMan bin: Protein homeostasis > protein quality control > cytosolic  Hsp70 chaperone system > co-chaperone (Hsp40)
Species: Oryza brachyantha
Database: MapMan bin assignment (PLAZA 5.0)
Identifier: 19.1.5.2
Parent bin: Protein homeostasis > protein quality control > cytosolic  Hsp70 chaperone system

Genes assigned to this bin (14):
- LOC102718146 (chaperone protein dnaJ A6-like)
- OB05G33260
- LOC102716097 (chaperone protein dnaJ 10)
- LOC102719454 (dnaJ homolog subfamily B member 1-like)
- LOC102706476 (chaperone protein dnaJ 10-like)
- LOC102721757 (dnaJ homolog subfamily B member 4)
- LOC102715418 (chaperone protein dnaJ 10-like)
- OB05G11940
- OB08G27730
- LOC102710938 (chaperone protein dnaJ 10-like)
- LOC102703666 (dnaJ protein homolog)
- LOC102719569 (dnaJ protein homolog)
- LOC102713161 (dnaJ homolog subfamily B member 4-like)
- LOC102711021 (dnaJ homolog subfamily B member 1-like)
